# Phenylalanine metabolism - Legionella geestiana
KEGG pathway lgt00360
Organism: Legionella geestiana (Prokaryotes > Bacteria > other Gammaproteobacteria > Legionella)
Genes are placed on KEGG's reference pathway by orthology. The organism may not use every step.
Class: Metabolism > Amino acid metabolism

Reactions
  Phenylpyruvate <=> L-Phenylalanine. L-Phenylalanine + 2-Oxoglutarate <=> Phenylpyruvate + L-Glutamate (R00694, EC 2.6.1.1, 2.6.1.9). Catalysed by aspartate aminotransferase: E4T54_05310, E4T54_06080; histidinol-phosphate aminotransferase: E4T54_11065.
  Phenylpyruvate => 2-Hydroxyphenylacetate. Phenylpyruvate + Oxygen <=> 2-Hydroxyphenylacetate + CO2 (R01372, EC 1.13.11.27). Catalysed by 4-hydroxyphenylpyruvate dioxygenase: hppD (E4T54_02365).
  L-Phenylalanine => 2-Phenylacetamide. L-Phenylalanine + Oxygen <=> 2-Phenylacetamide + CO2 (R00698, EC 1.11.1.21). Catalysed by catalase-peroxidase: katG (E4T54_08665).
  L-Phenylalanine => L-Tyrosine. Tetrahydrobiopterin + L-Phenylalanine + Oxygen <=> Dihydrobiopterin + L-Tyrosine + H2O (R01795, EC 1.14.16.1). Catalysed by phenylalanine-4-hydroxylase: E4T54_03685, phhA (E4T54_09895).
